KDO(2)-lipid A biosynthesis in Polynucleobacter aenigmaticus

Class: Glycolipid biosynthesis. Proteins placed by automatic annotation (unreviewed entries).

Other members. Genes: acpP (CBI30_10860, A0A254Q248)
